Organism: Blastomonas ursincola. Proteins placed by automatic annotation (unreviewed entries).

Sub-pathway: phenylpyruvate from prephenate
Step 1 of 1: prephenate dehydratase (EC 4.2.1.51). Genes: FG486_15925 (A0A7V8U9W4)
  prephenate + H(+) = 3-phenylpyruvate + CO2 + H2O [RHEA:21648]

Pathway: L-phenylalanine biosynthesis (amino-acid biosynthesis) in Blastomonas ursincola.
